IMP biosynthesis via salvage pathway in Streptomyces stelliscabiei

Class: Purine metabolism. Proteins placed by automatic annotation (unreviewed entries).

Sub-pathway: IMP from hypoxanthine
Step 1 of 1: hypoxanthine phosphoribosyltransferase (EC 2.4.2.8). Genes: H4687_005262 (A0A8I0PCF8)
  IMP + diphosphate = hypoxanthine + 5-phospho-alpha-D-ribose 1-diphosphate [RHEA:17973]
  GMP + diphosphate = guanine + 5-phospho-alpha-D-ribose 1-diphosphate [RHEA:25424]
